Organism: Rhodanobacter lindaniclasticus. Proteins placed by automatic annotation (unreviewed entries).

Sub-pathway: (R)-pantoate from 3-methyl-2-oxobutanoate
Step 1 of 2: 3-methyl-2-oxobutanoate hydroxymethyltransferase (EC 2.1.2.11). Genes: panB (B1991_07900, A0A4S3KHH5)
  (6R)-5,10-methylene-5,6,7,8-tetrahydrofolate + 3-methyl-2-oxobutanoate + H2O = 2-dehydropantoate + (6S)-5,6,7,8-tetrahydrofolate [RHEA:11824]
Step 2 of 2: 2-dehydropantoate 2-reductase (EC 1.1.1.169). Genes: B1991_03590 (A0A4S3KLC7)
  (R)-pantoate + NADP(+) = 2-dehydropantoate + NADPH + H(+) [RHEA:16233]

Sub-pathway: beta-alanine from L-aspartate
Step 1 of 1: aspartate 1-decarboxylase (EC 4.1.1.11). Genes: panD (B1991_07890, A0A4S3KHI7)
  L-aspartate + H(+) = beta-alanine + CO2 [RHEA:19497]

Sub-pathway: (R)-pantothenate from (R)-pantoate and beta-alanine
Step 1 of 1: pantoate--beta-alanine ligase (AMP-forming) (EC 6.3.2.1). Genes: panC (B1991_07895, A0A4S3KGI5)
  (R)-pantoate + beta-alanine + ATP = (R)-pantothenate + AMP + diphosphate + H(+) [RHEA:10912]

Pathway: (R)-pantothenate biosynthesis (cofactor biosynthesis) in Rhodanobacter lindaniclasticus.
